# Cbx4
Organism: Mus musculus (translated from human by orthology)
Identifier: O55187
Protein name: E3 SUMO-protein ligase CBX4

Regulation collected from pathway and interaction resources:
- Kdm5b (Lysine-specific demethylase 5B) activates Cbx4 [BioGRID, SIGNOR; PMID 23970103, 19336002]
- Mapk14 (Mitogen-activated protein kinase 14) acts on Cbx4 [PhosphoSite; PMID 17018294, 30317550]
- Csnk1a1 inhibits Cbx4 [PhosphoSite, REACH, SIGNOR, Sparser; PMID 32111827]
- Hipk2 (Homeodomain-interacting protein kinase 2) activates Cbx4 [PhosphoSite, SIGNOR, Wang, iPTMnet, phosphoELM; PMID 17018294]
- Stub1 (E3 ubiquitin-protein ligase CHIP) inhibits Cbx4 [SIGNOR; PMID 32111827]
- Signalling regulators without a cited paper, each acts on Cbx4: Mapkapk3 [PhosphoPoint]
- Signalling regulators without a cited paper, each activates Cbx4: Myb [Wang]
- Ubiquitination at Lys178 by Stub1 [SIGNOR; PMID 32111827]
- Ubiquitination at Lys280 by Stub1 [SIGNOR; PMID 32111827]
- Binding partners, no direction known: Bmi1 [HINT, IntAct, SPIKE; PMID 12829790, 17332741, 22078878, 26496610, 33961781, 34316702]; Cbx8 [HINT, IntAct, SPIKE; PMID 17332741, 26496610]; Ctbp1 [BioGRID, HINT, HPRD, IntAct, Lit-BM-17; PMID 12679040, 12829790, 20098713, 33961781, 9858600, 15592428, 11583618, 20361981, 26186194]; Ctbp2 [HPRD, LMPID, Lit-BM-17, SPIKE; PMID 9858600, 16713569]; H3-3a; H3-3b [DIP, Lit-BM-17; PMID 18927235, 26496610]; Rb1 [HPRD, SPIKE; PMID 11583618, 16189514]; Ring1 [HINT, HPRD, Lit-BM-17, SPIKE; PMID 22078878, 26496610, 9199346, 9858531, 27705803, 16189514]; Rnf2 [DIP, HINT, HPRD, InnateDB, IntAct, Lit-BM-17, SPIKE; PMID 18927235, 15563468, 26496610, 16169070, 24457600, 21282530, 27705803]; Satb1 [HINT, Lit-BM-17; PMID 18408014, 20351170]; Sumo1 [HINT, IntAct, LMPID; PMID 20098713, 33961781, 20176810]; Suv39h1 [HINT, Lit-BM-17; PMID 12101246, 22078878]; Ube2i [HPRD, SPIKE; PMID 12679040, 16713569]